A KEGG organism pathway
Organism: Enterovibrio litoreus (Prokaryotes > Bacteria > other Gammaproteobacteria > Enterovibrio)
Genes are placed on KEGG's reference pathway by orthology. The organism may not use every step.
Only part of this genome's gene assignments is listed here.

## Reaction sequence 1 (genes listed for only part of it)
1) Palmitoyl-CoA => trans-Hexadec-2-enoyl-CoA. Reaction R01279.
2) trans-Hexadec-2-enoyl-CoA <=> (S)-3-Hydroxyhexadecanoyl-CoA. (S)-3-Hydroxyhexadecanoyl-CoA <=> trans-Hexadec-2-enoyl-CoA + H2O (R04738, EC 4.2.1.17). Catalysed by 3-hydroxyacyl-CoA dehydrogenase / enoyl-CoA hydratase / 3-hydroxybutyryl-CoA epimerase: fadJ (AB8599_11365); 3-hydroxyacyl-CoA dehydrogenase / enoyl-CoA hydratase / 3-hydroxybutyryl-CoA epimerase / enoyl-CoA isomerase: fadB (AB8599_00070).
3) (S)-3-Hydroxyhexadecanoyl-CoA <=> 3-Oxopalmitoyl-CoA. (S)-3-Hydroxyhexadecanoyl-CoA + NAD+ <=> 3-Oxopalmitoyl-CoA + NADH + H+ (R04737, EC 1.1.1.35). Catalysed by 3-hydroxyacyl-CoA dehydrogenase / enoyl-CoA hydratase / 3-hydroxybutyryl-CoA epimerase: fadJ; 3-hydroxyacyl-CoA dehydrogenase / enoyl-CoA hydratase / 3-hydroxybutyryl-CoA epimerase / enoyl-CoA isomerase: fadB.
4) 3-Oxopalmitoyl-CoA <=> Tetradecanoyl-CoA + Acetyl-CoA. Tetradecanoyl-CoA + Acetyl-CoA <=> CoA + 3-Oxopalmitoyl-CoA (R03991, EC 2.3.1.16). Catalysed by acetyl-CoA acyltransferase: fadA (AB8599_00065), fadI (AB8599_11370).
5) Tetradecanoyl-CoA => trans-Tetradec-2-enoyl-CoA. Reaction R03990.
6) trans-Tetradec-2-enoyl-CoA <=> (S)-3-Hydroxytetradecanoyl-CoA. (S)-3-Hydroxytetradecanoyl-CoA <=> trans-Tetradec-2-enoyl-CoA + H2O (R04740, EC 4.2.1.17). Catalysed by 3-hydroxyacyl-CoA dehydrogenase / enoyl-CoA hydratase / 3-hydroxybutyryl-CoA epimerase: fadJ; 3-hydroxyacyl-CoA dehydrogenase / enoyl-CoA hydratase / 3-hydroxybutyryl-CoA epimerase / enoyl-CoA isomerase: fadB.
7) (S)-3-Hydroxytetradecanoyl-CoA <=> 3-Oxotetradecanoyl-CoA. (S)-3-Hydroxytetradecanoyl-CoA + NAD+ <=> 3-Oxotetradecanoyl-CoA + NADH (R04739, EC 1.1.1.35). Catalysed by 3-hydroxyacyl-CoA dehydrogenase / enoyl-CoA hydratase / 3-hydroxybutyryl-CoA epimerase: fadJ; 3-hydroxyacyl-CoA dehydrogenase / enoyl-CoA hydratase / 3-hydroxybutyryl-CoA epimerase / enoyl-CoA isomerase: fadB.
8) 3-Oxotetradecanoyl-CoA <=> Lauroyl-CoA + Acetyl-CoA. Lauroyl-CoA + Acetyl-CoA <=> CoA + 3-Oxotetradecanoyl-CoA (R03858, EC 2.3.1.16). Catalysed by acetyl-CoA acyltransferase: fadA, fadI.
9) Lauroyl-CoA => 2-trans-Dodecenoyl-CoA. Reaction R03857.
10) 2-trans-Dodecenoyl-CoA <=> (S)-3-Hydroxydodecanoyl-CoA. (S)-3-Hydroxydodecanoyl-CoA <=> 2-trans-Dodecenoyl-CoA + H2O (R04170, EC 4.2.1.17). Catalysed by 3-hydroxyacyl-CoA dehydrogenase / enoyl-CoA hydratase / 3-hydroxybutyryl-CoA epimerase: fadJ; 3-hydroxyacyl-CoA dehydrogenase / enoyl-CoA hydratase / 3-hydroxybutyryl-CoA epimerase / enoyl-CoA isomerase: fadB.
11) (S)-3-Hydroxydodecanoyl-CoA <=> 3-Oxododecanoyl-CoA. (S)-3-Hydroxydodecanoyl-CoA + NAD+ <=> 3-Oxododecanoyl-CoA + NADH + H+ (R04741, EC 1.1.1.35). Catalysed by 3-hydroxyacyl-CoA dehydrogenase / enoyl-CoA hydratase / 3-hydroxybutyryl-CoA epimerase: fadJ; 3-hydroxyacyl-CoA dehydrogenase / enoyl-CoA hydratase / 3-hydroxybutyryl-CoA epimerase / enoyl-CoA isomerase: fadB.
12) 3-Oxododecanoyl-CoA <=> Decanoyl-CoA + Acetyl-CoA. Decanoyl-CoA + Acetyl-CoA <=> CoA + 3-Oxododecanoyl-CoA (R04742, EC 2.3.1.16). Catalysed by acetyl-CoA acyltransferase: fadA, fadI.
13) Decanoyl-CoA => trans-Dec-2-enoyl-CoA. Reaction R04754.
14) trans-Dec-2-enoyl-CoA <=> (S)-Hydroxydecanoyl-CoA. (S)-Hydroxydecanoyl-CoA <=> trans-Dec-2-enoyl-CoA + H2O (R04744, EC 4.2.1.17). Catalysed by 3-hydroxyacyl-CoA dehydrogenase / enoyl-CoA hydratase / 3-hydroxybutyryl-CoA epimerase: fadJ; 3-hydroxyacyl-CoA dehydrogenase / enoyl-CoA hydratase / 3-hydroxybutyryl-CoA epimerase / enoyl-CoA isomerase: fadB.
15) (S)-Hydroxydecanoyl-CoA <=> 3-Oxodecanoyl-CoA. Reaction R04743.
16) 3-Oxodecanoyl-CoA <=> Octanoyl-CoA + Acetyl-CoA. Octanoyl-CoA + Acetyl-CoA <=> CoA + 3-Oxodecanoyl-CoA (R03778, EC 2.3.1.16). Catalysed by acetyl-CoA acyltransferase: fadA, fadI.
17) Octanoyl-CoA => trans-Oct-2-enoyl-CoA. Reaction R03777.
18) trans-Oct-2-enoyl-CoA <=> (S)-3-Hydroxyoctanoyl-CoA. (S)-3-Hydroxyoctanoyl-CoA <=> trans-Oct-2-enoyl-CoA + H2O (R04746, EC 4.2.1.17). Catalysed by 3-hydroxyacyl-CoA dehydrogenase / enoyl-CoA hydratase / 3-hydroxybutyryl-CoA epimerase: fadJ; 3-hydroxyacyl-CoA dehydrogenase / enoyl-CoA hydratase / 3-hydroxybutyryl-CoA epimerase / enoyl-CoA isomerase: fadB.
19) (S)-3-Hydroxyoctanoyl-CoA <=> 3-Oxooctanoyl-CoA. (S)-3-Hydroxyoctanoyl-CoA + NAD+ <=> 3-Oxooctanoyl-CoA + NADH + H+ (R04745, EC 1.1.1.35). Catalysed by 3-hydroxyacyl-CoA dehydrogenase / enoyl-CoA hydratase / 3-hydroxybutyryl-CoA epimerase: fadJ; 3-hydroxyacyl-CoA dehydrogenase / enoyl-CoA hydratase / 3-hydroxybutyryl-CoA epimerase / enoyl-CoA isomerase: fadB.
20) 3-Oxooctanoyl-CoA <=> Hexanoyl-CoA + Acetyl-CoA. Hexanoyl-CoA + Acetyl-CoA <=> CoA + 3-Oxooctanoyl-CoA (R04747, EC 2.3.1.16). Catalysed by acetyl-CoA acyltransferase: fadA, fadI.
21) Hexanoyl-CoA => trans-Hex-2-enoyl-CoA. Reaction R04751.
22) trans-Hex-2-enoyl-CoA <=> (S)-Hydroxyhexanoyl-CoA. (S)-Hydroxyhexanoyl-CoA <=> trans-Hex-2-enoyl-CoA + H2O (R04749, EC 4.2.1.17). Catalysed by 3-hydroxyacyl-CoA dehydrogenase / enoyl-CoA hydratase / 3-hydroxybutyryl-CoA epimerase: fadJ; 3-hydroxyacyl-CoA dehydrogenase / enoyl-CoA hydratase / 3-hydroxybutyryl-CoA epimerase / enoyl-CoA isomerase: fadB.
23) (S)-Hydroxyhexanoyl-CoA <=> 3-Oxohexanoyl-CoA. (S)-Hydroxyhexanoyl-CoA + NAD+ <=> 3-Oxohexanoyl-CoA + NADH + H+ (R04748, EC 1.1.1.35). Catalysed by 3-hydroxyacyl-CoA dehydrogenase / enoyl-CoA hydratase / 3-hydroxybutyryl-CoA epimerase: fadJ; 3-hydroxyacyl-CoA dehydrogenase / enoyl-CoA hydratase / 3-hydroxybutyryl-CoA epimerase / enoyl-CoA isomerase: fadB.
24) 3-Oxohexanoyl-CoA <=> Butanoyl-CoA + Acetyl-CoA. Acetyl-CoA + Butanoyl-CoA <=> CoA + 3-Oxohexanoyl-CoA (R01177, EC 2.3.1.16). Catalysed by acetyl-CoA acyltransferase: fadA, fadI.
25) Butanoyl-CoA => Crotonoyl-CoA. Reaction R01175.
26) Crotonoyl-CoA <=> (S)-3-Hydroxybutanoyl-CoA. (S)-3-Hydroxybutanoyl-CoA <=> Crotonoyl-CoA + H2O (R03026, EC 4.2.1.17). Catalysed by 3-hydroxyacyl-CoA dehydrogenase / enoyl-CoA hydratase / 3-hydroxybutyryl-CoA epimerase: fadJ; 3-hydroxyacyl-CoA dehydrogenase / enoyl-CoA hydratase / 3-hydroxybutyryl-CoA epimerase / enoyl-CoA isomerase: fadB.
27) (S)-3-Hydroxybutanoyl-CoA <=> Acetoacetyl-CoA. (S)-3-Hydroxybutanoyl-CoA + NAD+ <=> Acetoacetyl-CoA + NADH + H+ (R01975, EC 1.1.1.35). Catalysed by 3-hydroxyacyl-CoA dehydrogenase / enoyl-CoA hydratase / 3-hydroxybutyryl-CoA epimerase: fadJ; 3-hydroxyacyl-CoA dehydrogenase / enoyl-CoA hydratase / 3-hydroxybutyryl-CoA epimerase / enoyl-CoA isomerase: fadB.
28) Acetoacetyl-CoA <=> Acetyl-CoA. 2 Acetyl-CoA <=> CoA + Acetoacetyl-CoA (R00238, EC 2.3.1.16). Catalysed by acetyl-CoA acyltransferase: fadA, fadI.

## Further reactions
  (S)-3-Hydroxybutanoyl-CoA <=> (R)-3-Hydroxybutanoyl-CoA (R03276, EC 5.1.2.3). Catalysed by 3-hydroxyacyl-CoA dehydrogenase / enoyl-CoA hydratase / 3-hydroxybutyryl-CoA epimerase: fadJ; 3-hydroxyacyl-CoA dehydrogenase / enoyl-CoA hydratase / 3-hydroxybutyryl-CoA epimerase / enoyl-CoA isomerase: fadB.
  cis,cis-3,6-Dodecadienoyl-CoA <=> trans,cis-Lauro-2,6-dienoyl-CoA (R04756, EC 5.3.3.8). Catalysed by 3-hydroxyacyl-CoA dehydrogenase / enoyl-CoA hydratase / 3-hydroxybutyryl-CoA epimerase / enoyl-CoA isomerase: fadB.
  Primary alcohol <=> Aldehyde. Primary alcohol + NAD+ <=> Aldehyde + NADH + H+ (R00623, EC 1.1.1.1). Catalysed by acetaldehyde dehydrogenase / alcohol dehydrogenase: adhE (AB8599_10155).

The pathway described above: Fatty acid degradation - Enterovibrio litoreus
KEGG pathway elit00071
Class: Metabolism > Lipid metabolism

## Modules complete in this genome
  beta-Oxidation (M00087)
